Organism: Sus scrofa

Ligands in cell-cell communication lists:
[this receptor]: listed by ConnectomeDB2025; inferred from the human pair; PMID 29742438
CDH6: listed by ConnectomeDB2025; inferred from the human pair; PMID 29742438

Receptor: CDH10